Gut microbiome atlas model msp_0758: alpha-Linolenic acid metabolism
Organism: unclassified Lachnospiraceae (metagenomic species pangenome msp_0758)
6 reactions.
The model file names no subsystems; reactions are grouped by the subsystem or pathway that their identifiers have in BiGG, VMH, KEGG or MetaCyc, so a group may be only a fragment of its pathway.

reaction | equation | compartment | EC | gene rule | PMID
rxn07679 | H2O + trans-2-Enoyl-OPC8-CoA => 3-Hydroxy-OPC8-CoA | cytosol | 4.2.1.17, 4.2.1.74 | - | -
rxn07680 | NADH + H+ + 3-Oxo-OPC8-CoA => NAD + 3-Hydroxy-OPC8-CoA | cytosol | 1.1.1.35, 1.1.1.211 | - | -
rxn07683 | H2O + trans-2-Enoyl-OPC6-CoA => 3-Hydroxy-OPC6-CoA | cytosol | 4.2.1.17, 4.2.1.74 | - | -
rxn07684 | NADH + H+ + 3-Oxo-OPC6-CoA => NAD + 3-Hydroxy-OPC6-CoA | cytosol | 1.1.1.35, 1.1.1.211 | - | -
rxn07687 | H2O + trans-2-Enoyl-OPC4-CoA => 3-Hydroxy-OPC4-CoA | cytosol | 4.2.1.17, 4.2.1.74 | - | -
rxn07688 | NADH + H+ + 3-Oxo-OPC4-CoA => NAD + 3-Hydroxy-OPC4-CoA | cytosol | 1.1.1.35, 1.1.1.211 | - | -